Organism: Sequoiadendron giganteum
Source: MapMan bin assignment (PLAZA 5.0)

Geranylgeranyltransferase (RGT) complex (8):
SEGI_17476, SEGI_02938, SEGI_28473, SEGI_15297, SEGI_19039, SEGI_12272, SEGI_14663, SEGI_24080

GDP-dissociation inhibitor (1):
SEGI_04109

Displacement factor (GDF) activities (6):
SEGI_13817, SEGI_11528, SEGI_12207, SEGI_22119, SEGI_16503, SEGI_06803

MapMan bin: Vesicle trafficking > post-Golgi trafficking > vesicle tethering > RAB-GTPase membrane association
Identifier: 22.3.4.4
Parent bin: Vesicle trafficking > post-Golgi trafficking > vesicle tethering
Child terms with annotated genes: Vesicle trafficking > post-Golgi trafficking > vesicle tethering > RAB-GTPase membrane association > RAB-GTPase geranylgeranyltransferase (RGT) complex (8); Vesicle trafficking > post-Golgi trafficking > vesicle tethering > RAB-GTPase membrane association > RAB-GTPase GDP-dissociation inhibitor (RAB-GDI) (1); Vesicle trafficking > post-Golgi trafficking > vesicle tethering > RAB-GTPase membrane association > RAB-GDI displacement factor (GDF) activities (6)
